Cyanoamino acid metabolism in unclassified Lachnoclostridium (metagenomic species pangenome msp_0750)
Subsystem of Gut microbiome atlas model msp_0750, a genome-scale metabolic model of unclassified Lachnoclostridium (metagenomic species pangenome msp_0750). It holds 7 reactions.
The model file names no subsystems; reactions are grouped by the subsystem or pathway that their identifiers have in BiGG, VMH, KEGG or MetaCyc, so a group may be only a fragment of its pathway.

1. L-Asparagine hydro-lyase, EC 4.2.1.65
   L-Asparagine → H2O + L-3-Cyanoalanine  (cytosol)

2. 3-Cyano-L-alanine aminohydrolase, EC 3.5.5.4
   2 H2O + L-3-Cyanoalanine ⇌ NH3 + L-Aspartate  (cytosol)

3. gamma-Amino-gamma-cyanobutanoate aminohydrolase, EC 3.5.5.1
   NH3 + L-Glutamate → 2 H2O + H+ + 4-Amino-4-cyanobutanoic acid  (cytosol)

4. amygdalin beta-glucosidase, EC 3.2.1.117
   H2O + (R)-Amygdalin → D-Glucose + (R)-Prunasin  (cytosol)

5. (R)-Prunasin beta-D-glucohydrolase, EC 3.2.1.118
   H2O + (R)-Prunasin → D-Glucose + Mandelonitrile  (cytosol)

6. alpha-Aminopropiononitrile aminohydrolase, EC 3.5.5.1
   NH3 + Alanine → 2 H2O + H+ + alpha-Aminopropiononitrile  (cytosol)

7. nitrilase, EC 3.5.5.1
   NH3 + L-Alanine → 2 H2O + H+ + alpha-Aminopropiononitrile  (cytosol)